fermentation
Eucalyptus grandis, MapMan bin assignment (MapMan 3, Phytozome 201)

Identifier: 5
Child terms with annotated genes: fermentation > LDH (1); fermentation > PDC (15); fermentation > ADH (3); fermentation > aldehyde dehydrogenase (26); fermentation (1); fermentation (1)

fermentation > LDH (1):
LOC104441897

fermentation > PDC (15):
- LOC104422688 (pyruvate decarboxylase 1)
- LOC104423824 (pyruvate decarboxylase 1)
- LOC104429238 (pyruvate decarboxylase 1)
- EUGRSUZ_L02272
- XM_030623932.1
- EUGRSUZ_L01139
- LOC104449677 (2-hydroxyacyl-CoA lyase)
- EUGRSUZ_L02239
- EUGRSUZ_L01137
- LOC104442916 (pyruvate decarboxylase 1)
- LOC104422772 (pyruvate decarboxylase 2)
- LOC104427843 (pyruvate decarboxylase 1)
- LOC104422950 (pyruvate decarboxylase 1)
- LOC104426367 (pyruvate decarboxylase 1)
- EUGRSUZ_A00548

fermentation > ADH (3):
- LOC104420162 (alcohol dehydrogenase 1)
- LOC104449633 (alcohol dehydrogenase)
- LOC104448899 (alcohol dehydrogenase-like 7)

fermentation > aldehyde dehydrogenase (26):
- EUGRSUZ_L01177
- EUGRSUZ_L01365
- LOC104415976 (aldehyde dehydrogenase family 3 member H1)
- LOC104418263 (betaine aldehyde dehydrogenase 1, chloroplastic)
- LOC104418507 (aldehyde dehydrogenase family 2 member B4, mitochondrial)
- LOC104419280 (benzaldehyde dehydrogenase, mitochondrial)
- LOC104419281 (benzaldehyde dehydrogenase, mitochondrial)
- LOC104419683 (aldehyde dehydrogenase family 3 member F1)
- LOC104421521 (aldehyde dehydrogenase family 3 member F1)
- LOC104423292 (aldehyde dehydrogenase family 3 member F1)
- LOC104423487 (aldehyde dehydrogenase family 3 member F1)
- LOC104426277 (aldehyde dehydrogenase family 2 member B4, mitochondrial)
- LOC104433549 (benzaldehyde dehydrogenase, mitochondrial)
- LOC104433835 (aldehyde dehydrogenase family 3 member F1)
- LOC104433837 (aldehyde dehydrogenase family 3 member F1)
- LOC104433839 (aldehyde dehydrogenase family 3 member F1)
- LOC104438292 (aldehyde dehydrogenase family 2 member C4)
- LOC104438293 (aldehyde dehydrogenase family 2 member C4)
- LOC104438294 (aldehyde dehydrogenase family 2 member C4)
- LOC104438298 (aldehyde dehydrogenase family 2 member C4)
- LOC104450515 (aldehyde dehydrogenase family 3 member H1)
- XM_030632296.1
- XM_030632305.1
- XM_030632700.1
- XM_030635204.1
- XM_030644013.1

fermentation (1):
lactate

fermentation (1):
alanine
